B4GALT2: predicted functional interactions
Reactome functional interaction network. Organism: Homo sapiens.

- B4GALT2 has a predicted functional interaction (classifier score) with B4GALT3 (0.92).